L-methionine biosynthesis via salvage pathway in Kockovaella imperatae

Class: Amino-acid biosynthesis. Proteins placed by automatic annotation (unreviewed entries).

Sub-pathway: S-methyl-5-thio-alpha-D-ribose 1-phosphate from S-methyl-5'-thioadenosine (phosphorylase route)
Step 1 of 1: S-methyl-5'-thioadenosine phosphorylase (EC 2.4.2.28). Genes: BD324DRAFT_651152 (A0A1Y1UGN2)
  S-methyl-5'-thioadenosine + phosphate = 5-(methylsulfanyl)-alpha-D-ribose 1-phosphate + adenine [RHEA:11852]

Sub-pathway: L-methionine from S-methyl-5-thio-alpha-D-ribose 1-phosphate
Step 1 of 6: S-methyl-5-thioribose-1-phosphate isomerase (EC 5.3.1.23). Genes: MRI1 (BD324DRAFT_575358, A0A1Y1URX9)
  5-(methylsulfanyl)-alpha-D-ribose 1-phosphate = 5-(methylsulfanyl)-D-ribulose 1-phosphate [RHEA:19989]
Step 2 of 6: methylthioribulose 1-phosphate dehydratase (EC 4.2.1.109). Genes: MDE1 (BD324DRAFT_629068, A0A1Y1UG39)
  5-(methylsulfanyl)-D-ribulose 1-phosphate = 5-methylsulfanyl-2,3-dioxopentyl phosphate + H2O [RHEA:15549]
Step 5 of 6: acireductone dioxygenase (Ni(2+)-requiring) (EC 1.13.11.53); acireductone dioxygenase (Fe(2+)-requiring) (EC 1.13.11.54). Genes: ADI1 (BD324DRAFT_633128, A0A1Y1UBK6)
  1,2-dihydroxy-5-(methylsulfanyl)pent-1-en-3-one + O2 = 3-(methylsulfanyl)propanoate + CO + formate + 2 H(+) [RHEA:14161]
  1,2-dihydroxy-5-(methylsulfanyl)pent-1-en-3-one + O2 = 4-methylsulfanyl-2-oxobutanoate + formate + 2 H(+) [RHEA:24504]
